A KEGG organism pathway
Organism: Meleagris gallopavo (turkey) (Eukaryotes > Animals > Birds > Galliformes)
The steps and any description are KEGG's general ones. This genome's genes are matched to them by orthology.

[Interactions and regulation]
TNR group (TNR, COL4A4, COL4A3, VWF, LAMA3, COL2A1, TNC, VTN, COL1A2, COL4A5, COL4A6, THBS4, SPP1, LAMC1, IBSP, LAMA4, LAMC3, TNN, THBS1, COL6A1, RELN, THBS2, COL9A3, COL6A2, COL9A2, COMP, COL4A2, LAMB1, COL6A3, COL4A1, LAMB3, LAMA1, CHAD, COL9A1, COL6A6, FN1, LAMC2, LAMB4, LOC100543991, LOC104913619, LOC146543427) activates the complex of ITGB3 group (ITGB3, ITGB8, ITGB4, ITGB6, ITGB1, ITGB5, ITGB7) + ITGA6 group (ITGA6, ITGA9, ITGAV, ITGA4, ITGA8, ITGA11, ITGA7, ITGA2, ITGA1, ITGA3, ITGA2B).
FLNB binds the complex of ITGB3 group + ITGA6 group.
ZYX binds ACTN1 and ACTB/ACTG1/100542800 [ACTB_G1].
ACTN1 binds the complex of ITGB3 group + ITGA6 group.
EMP2 binds ITGB3 group.
ITGB3 group binds CAV3/CAV1/CAV2 and PRKCB/PRKCA.
ITGB3 group activates SRC and PTK2.
CAV3/CAV1/CAV2 activates FYN.
FYN activates SHC2 group (SHC2, SHC1, SHC4, SHC3) by phosphorylation.
SHC2 group activates GRB2.
GRB2 activates SOS2/SOS1.
SOS2/SOS1 activates HRAS.
HRAS activates PIK3CD group (PIK3CD, PIK3CA, PIK3R1, PIK3CB, PIK3R2, PIK3R3) and RAF1.
PIK3CD group is linked to ILK, PDPK1, AKT1/AKT3/LOC104916841 and VAV3/VAV2/VAV1 via Phosphatidylinositol-3,4,5-trisphosphate.
PDPK1 phosphorylates AKT1/AKT3/LOC104916841.
AKT1/AKT3/LOC104916841 inhibits GSK3B by phosphorylation.
GSK3B inhibits CTNNB1 by phosphorylation.
CTNNB1 induces expression of CCND1/CCND3/CCND2.
ILK binds PXN.
ILK phosphorylates AKT1/AKT3/LOC104916841.
PXN binds the complex of ITGB3 group + ITGA6 group, VCL and PARVB/PARVA/PARVG.
PXN acts indirectly on ACTB/ACTG1/100542800 [ACTB_G1].
PARVB/PARVA/PARVG binds the complex of ITGB3 group + ITGA6 group, ILK and ACTB/ACTG1/100542800 [ACTB_G1].
VCL binds ACTN1, TLN2/TLN1 and ACTB/ACTG1/100542800 [ACTB_G1].
TLN2/TLN1 binds the complex of ITGB3 group + ITGA6 group.
VAV3/VAV2/VAV1 activates RAC3/RAC2/RAC1.
RAC3/RAC2/RAC1 activates PAK3 group (PAK3, PAK2, PAK6, PAK1, PAK5).
RAC3/RAC2/RAC1 acts indirectly on MAPK9/MAPK10/MAPK8 (phosphorylation).
RAC3/RAC2/RAC1 indirectly activates ACTB/ACTG1/100542800 [ACTB_G1].
PAK3 group phosphorylates RAF1 and MAP2K1.
PAK3 group inhibits MYLK2 group (MYLK2, MYLK4, MYLK, MYLK3, 100538449 [MYLK]) by phosphorylation.
MYLK2 group activates MYL10 group (MYL10, MYL2, MYL9, LOC100548741, LOC100548894, LOC146542016) by phosphorylation.
MYL10 group activates ACTB/ACTG1/100542800 [ACTB_G1].
RAF1 phosphorylates MAP2K1.
MAP2K1 phosphorylates MAPK1.
MAPK1 phosphorylates BCL2.
MAPK9/MAPK10/MAPK8 phosphorylates JUN.
JUN induces expression of CCND1/CCND3/CCND2.
PRKCB/PRKCA activates PTK2 by phosphorylation.
PTK2 activates PIK3CD group and GRB2.
PTK2 phosphorylates SRC, RASGRF1 and CFDP1/BCAR1.
PTK2 activates SHC2 group and PXN by phosphorylation.
PTK2 acts indirectly on CAPN2.
RASGRF1 activates RHOA.
RHOA activates ROCK2/ROCK1 and PIP5K1B/PIP5K1A/PIP5K1C.
ROCK2/ROCK1 phosphorylates MYL10 group.
ROCK2/ROCK1 inhibits PPP1R12A group (PPP1R12A, PPP1CB, PPP1R12B, PPP1CC, PPP1CA) by phosphorylation.
PPP1R12A group inhibits MYL10 group by dephosphorylation.
PIP5K1B/PIP5K1A/PIP5K1C is linked to VCL and ACTB/ACTG1/100542800 [ACTB_G1] via 1-Phosphatidyl-D-myo-inositol 4,5-bisphosphate.
SRC phosphorylates ARHGAP5/ARHGAP35.
ARHGAP5/ARHGAP35 inhibits RHOA.
CAPN2 inhibits TLN2/TLN1.
CFDP1/BCAR1 activates CRKL/CRK.
CRKL/CRK activates DOCK1, RAPGEF1 and PXN.
RAPGEF1 activates RAP1A/RAP1B.
RAP1A/RAP1B activates MAPK9/MAPK10/MAPK8 and BRAF.
BRAF phosphorylates MAP2K1.
DOCK1 activates RAC3/RAC2/RAC1.
PTEN inhibits PTK2 by dephosphorylation.
PTEN inhibits Phosphatidylinositol-3,4,5-trisphosphate by dephosphorylation.
Phosphatidylinositol-3,4,5-trisphosphate activates ILK, PDPK1 and AKT1/AKT3/LOC104916841.
CDC42 activates PAK3 group.
CDC42 indirectly activates ACTB/ACTG1/100542800 [ACTB_G1] and RAC3/RAC2/RAC1.
VEGFA group (VEGFA, VEGFD, HGF, PDGFB, PGF, PDGFD, EGF, PDGFA, PDGFC, VEGFC, IGF1) activates IGF1R group (IGF1R, FLT1, PDGFRA, KDR, FLT4, EGFR, MET, PDGFRB, ERBB2, 100548043 [FLT1]).
IGF1R group activates SHC2 group, PTK2 and PIK3CD group.
EMP1 binds IGF1R group.

[Genes]
PIP5K1B (100540819): LOW QUALITY PROTEIN: phosphatidylinositol 4-phosphate 5-kinase type-1 beta [K00889; EC 2.7.1.68]
PIP5K1A (100542814): phosphatidylinositol 4-phosphate 5-kinase type-1 alpha isoform X1 [K00889; EC 2.7.1.68]
PIP5K1C (100543434): phosphatidylinositol 4-phosphate 5-kinase type-1 gamma [K00889; EC 2.7.1.68]
100538449: myosin light chain kinase, smooth muscle-like isoform X1 [K00907; EC 2.7.11.18]
MYLK2 (100542497): myosin light chain kinase 2, skeletal/cardiac muscle [K00907; EC 2.7.11.18]
MYLK4 (100543918): myosin light chain kinase family member 4 isoform X3 [K00907; EC 2.7.11.18]
MYLK (100547989): myosin light chain kinase, smooth muscle isoform X1 [K00907; EC 2.7.11.18]
MYLK3 (100551067): myosin light chain kinase 3 isoform X2 [K00907; EC 2.7.11.18]
104914090: neurofilament heavy polypeptide-like [K00907; EC 2.7.11.18]
PIK3CD (100543492): phosphatidylinositol 4,5-bisphosphate 3-kinase catalytic subunit delta isoform [K00922; EC 2.7.1.153]
PIK3CA (100546867): phosphatidylinositol 4,5-bisphosphate 3-kinase catalytic subunit alpha isoform [K00922; EC 2.7.1.153]
PIK3CB (100549172): phosphatidylinositol 4,5-bisphosphate 3-kinase catalytic subunit beta isoform [K00922; EC 2.7.1.153]
PTEN (100541251): phosphatidylinositol 3,4,5-trisphosphate 3-phosphatase and dual-specificity protein phosphatase PTEN [K01110; EC 3.1.3.16, 3.1.3.48, 3.1.3.67]
CTNNB1 (100541972): catenin beta-1 isoform X1 [K02105]
BCL2 (100545008): apoptosis regulator Bcl-2 [K02161]
PIK3R1 (100548237): phosphatidylinositol 3-kinase regulatory subunit alpha isoform X1 [K02649]
PIK3R2 (100549239): phosphatidylinositol 3-kinase regulatory subunit beta [K02649]
PIK3R3 (100549888): phosphatidylinositol 3-kinase regulatory subunit gamma [K02649]
PRKCA (100541727): protein kinase C alpha type isoform X1 [K02677; EC 2.7.11.13]
HRAS (100546858): GTPase HRas [K02833]
GSK3B (100545864): glycogen synthase kinase-3 beta isoform X1 [K03083; EC 2.7.11.26]
SOS2 (100540230): son of sevenless homolog 2 isoform X1 [K03099]
SOS1 (100542624): son of sevenless homolog 1 [K03099]
CAPN2 (100546180): calpain-2 catalytic subunit [K03853; EC 3.4.22.53]
VWF (100540162): von Willebrand factor [K03900]
RASGRF1 (100539464): Ras-specific guanine nucleotide-releasing factor 1 [K04349]
RAP1A (100151696): Ras-related protein Rap-1A [K04353]
EGF (100543460): pro-epidermal growth factor isoform X1 [K04357]
PDGFA (100545955): platelet-derived growth factor subunit A isoform X1 [K04359]
EGFR (100543252): epidermal growth factor receptor isoform X1 [K04361; EC 2.7.10.1]
PDGFRA (100542010): platelet-derived growth factor receptor alpha [K04363; EC 2.7.10.1]
GRB2 (100541322): growth factor receptor-bound protein 2 [K04364]
BRAF (100550268): serine/threonine-protein kinase B-raf isoform X1 [K04365; EC 2.7.11.1]
RAF1 (100541264): RAF proto-oncogene serine/threonine-protein kinase isoform X1 [K04366; EC 2.7.11.1]
MAP2K1 (100543421): dual specificity mitogen-activated protein kinase kinase 1 isoform X2 [K04368; EC 2.7.12.2]
MAPK1 (100543845): mitogen-activated protein kinase 1 [K04371; EC 2.7.11.24]
RAC1 (100548156): ras-related C3 botulinum toxin substrate 1 [K04392]
CDC42 (100546318): cell division control protein 42 homolog isoform X2 [K04393]
PAK1 (100543242): serine\/threonine-protein kinase PAK 1 [K04409; EC 2.7.11.1]
PAK2 (100541412): serine/threonine-protein kinase PAK 2 [K04410; EC 2.7.11.1]
CRKL (100538907): crk-like protein [K04438]
CRK (100550512): adapter molecule crk [K04438]
MAPK9 (100541011): mitogen-activated protein kinase 9 isoform X1 [K04440; EC 2.7.11.24]
MAPK10 (100542628): mitogen-activated protein kinase 10 isoform X1 [K04440; EC 2.7.11.24]
MAPK8 (100547737): mitogen-activated protein kinase 8 isoform X2 [K04440; EC 2.7.11.24]
JUN (100548501): transcription factor AP-1 [K04448]
AKT1 (100539659): RAC-alpha serine/threonine-protein kinase [K04456; EC 2.7.11.1]
AKT3 (100545672): RAC-gamma serine/threonine-protein kinase isoform X2 [K04456; EC 2.7.11.1]
LOC104916841 (104916841): RAC-beta serine\/threonine-protein kinase [K04456; EC 2.7.11.1]
CCND1 (100539759): LOW QUALITY PROTEIN: G1/S-specific cyclin-D1 [K04503]
RHOA (100547488): transforming protein RhoA [K04513]
ROCK1 (100539446): rho-associated protein kinase 1 [K04514; EC 2.7.11.39]
THBS4 (100541177): thrombospondin-4 [K04659]
THBS2 (100545155): thrombospondin-2 [K04659]
COMP (100548314): LOW QUALITY PROTEIN: cartilage oligomeric matrix protein [K04659]
XIAP (100542540): E3 ubiquitin-protein ligase XIAP isoform X1 [K04725; EC 2.3.2.27]
ERBB2 (100550880): LOW QUALITY PROTEIN: receptor tyrosine-protein kinase erbB-2 [K05083; EC 2.7.10.1]
IGF1R (100539720): LOW QUALITY PROTEIN: insulin-like growth factor 1 receptor [K05087; EC 2.7.10.1]
PDGFRB (100550611): platelet-derived growth factor receptor beta [K05089; EC 2.7.10.1]
FLT1 (100541803): vascular endothelial growth factor receptor 1 [K05096; EC 2.7.10.1]
100548043: vascular endothelial growth factor receptor kdr-like isoform X1 [K05096; EC 2.7.10.1]
104917577: vascular endothelial growth factor receptor 1-like [K05096; EC 2.7.10.1]
FLT4 (100543111): vascular endothelial growth factor receptor 3 isoform X1 [K05097; EC 2.7.10.1]
KDR (100542630): vascular endothelial growth factor receptor 2 [K05098; EC 2.7.10.1]
MET (100544894): hepatocyte growth factor receptor [K05099; EC 2.7.10.1]
VEGFA (100539186): vascular endothelial growth factor A, long form isoform X5 [K05448]
VEGFD (100540731): vascular endothelial growth factor D [K05449]
VEGFC (104910687): vascular endothelial growth factor C [K05449]
PDGFD (100543088): LOW QUALITY PROTEIN: platelet-derived growth factor D [K05450]
PDGFC (100547981): platelet-derived growth factor C [K05450]
104911603: insulin-like growth factor I [K05459]
IGF1 (678666): insulin-like growth factor I precursor [K05459]
HGF (100542153): hepatocyte growth factor isoform X1 [K05460]
LAMC1 (100541563): laminin, gamma 1 [K05635]
LAMB1 (100548782): laminin, beta 1 [K05636]
100545053: laminin subunit alpha-2 [K05637]
LAMA1 (100550433): laminin subunit alpha-1 [K05637]
ACTB (100303677): actin, cytoplasmic 1 [K05692]
100542800: actin, cytoplasmic type 5 [K05692]
ACTG1 (100544583): actin, cytoplasmic 2-like [K05692]
ACTN1 (100539916): alpha-actinin-1 isoform X3 [K05699]
VCL (100302597): vinculin [K05700]
FYN (100543914): tyrosine-protein kinase Fyn [K05703; EC 2.7.10.2]
SRC (100547597): proto-oncogene tyrosine-protein kinase Src [K05704; EC 2.7.10.2]
FN1 (100551213): fibronectin [K05717]
ITGB1 (100551464): integrin beta-1 isoform X1 [K05719]
PTK2 (104910467): focal adhesion kinase 1 isoform X4 [K05725; EC 2.7.10.2]
CFDP1 (100543321): LOW QUALITY PROTEIN: breast cancer anti-estrogen resistance protein 1 [K05726]
BCAR1 (104913032): LOW QUALITY PROTEIN: breast cancer anti-estrogen resistance protein 1 [K05726]
VAV3 (100539361): guanine nucleotide exchange factor VAV3 [K05730]
VAV2 (100541220): guanine nucleotide exchange factor VAV2 isoform X3 [K05730]
VAV3 (104912296): guanine nucleotide exchange factor VAV3 [K05730]
VAV1 (104915730): proto-oncogene vav-like [K05730]
ARHGAP35 (104916818): LOW QUALITY PROTEIN: rho GTPase-activating protein 35 [K05732]
PAK3 (100539360): serine/threonine-protein kinase PAK 3 [K05733; EC 2.7.11.1]
PAK4 (100540875): serine/threonine-protein kinase PAK 4 isoform X2 [K05734; EC 2.7.11.1]
PAK6 (100543151): serine/threonine-protein kinase PAK 6 [K05735; EC 2.7.11.1]
PAK5 (100547824): serine/threonine-protein kinase PAK 5 isoform X1 [K05736; EC 2.7.11.1]
PXN (100544102): paxillin isoform X1 [K05760]
COL1A2 (100540436): collagen alpha-2(I) chain [K06236]
COL4A4 (100539562): LOW QUALITY PROTEIN: collagen alpha-4(IV) chain [K06237]
COL4A3 (100539715): collagen alpha-3(IV) chain [K06237]
COL4A5 (100540855): collagen alpha-5(IV) chain [K06237]
COL4A6 (100541005): collagen alpha-6(IV) chain [K06237]
COL4A2 (100548601): collagen alpha-2(IV) chain [K06237]
COL4A1 (100550138): collagen alpha-1(IV) chain isoform X1 [K06237]
COL6A1 (100544967): collagen alpha-1(VI) chain [K06238]
COL6A2 (100546041): collagen alpha-2(VI) chain isoform X1 [K06238]
COL6A3 (100549061): collagen alpha-3(VI) chain isoform X6 [K06238]
COL6A6 (100551157): collagen alpha-6(VI) chain isoform X1 [K06238]
LAMA3 (100540219): laminin subunit alpha-3 [K06240]
LAMA4 (100541748): laminin, alpha 4 [K06241]
LOC100543991 (100543991): laminin, beta 2 [K06243]
LOC146543427 (146543427): laminin, beta 2 [K06243]
LAMB3 (100550212): laminin, beta 3 [K06244]
LAMB4 (104917443): laminin, beta 4 [K06245]
LAMC2 (104912357): laminin, gamma 2 [K06246]
LAMC3 (100541837): laminin, gamma 3 [K06247]
CHAD (100550465): chondroadherin [K06248]
RELN (100545091): reelin [K06249; EC 3.4.21.-]
SPP1 (100541448): secreted phosphoprotein 1 [K06250]
VTN (100540405): vitronectin [K06251]
TNR (100539559): tenascin [K06252]
TNC (100540402): tenascin [K06252]
TNN (100542328): tenascin [K06252]
LOC104913619 (104913619): tenascin [K06252]
IBSP (100541601): integrin binding sialoprotein [K06253]
PPP1CB (100544698): serine/threonine-protein phosphatase PP1-beta catalytic subunit [K06269; EC 3.1.3.16]
PPP1CC (100546973): serine/threonine-protein phosphatase PP1-gamma catalytic subunit [K06269; EC 3.1.3.16]
PPP1CA (100550782): serine/threonine-protein phosphatase PP1-alpha catalytic subunit [K06269; EC 3.1.3.16]
PPP1R12A (100539276): LOW QUALITY PROTEIN: protein phosphatase 1 regulatory subunit 12A [K06270]
TLN2 (100539565): talin-2 isoform X1 [K06271]
TLN1 (100539689): talin-1 [K06271]
ILK (100548319): integrin-linked protein kinase [K06272; EC 2.7.11.1]
ZYX (100543861): zyxin isoform X1 [K06273]
PARVB (100541134): beta-parvin [K06275]
PARVA (100541817): alpha-parvin [K06275]
PARVG (100543287): gamma-parvin [K06275]
PDPK1 (100541724): 3-phosphoinositide-dependent protein kinase 1 isoform X2 [K06276; EC 2.7.11.1]
RAPGEF1 (100538909): Rap guanine nucleotide exchange factor 1 [K06277]
CAV1 (100545970): caveolin-1 [K06278]
SHC1 (100540048): SHC-transforming protein 1 [K06279]
ITGA2B (104916711): integrin alpha-IIb-like [K06476]
104914876: integrin alpha-1-like [K06480]
ITGA1 (104915569): integrin alpha-1 [K06480]
ITGA2 (104914873): integrin alpha-2 [K06481]
ITGA3 (104915921): integrin alpha-3 isoform X1 [K06482]
ITGA4 (100545328): integrin alpha-4 [K06483]
ITGA6 (100538428): integrin alpha-6 isoform X1 [K06485]
ITGAV (100541922): integrin alpha-V [K06487]
ITGB3 (100540307): integrin beta-3 [K06493]
ITGB4 (100544044): integrin beta-4 isoform X4 [K06525]
ITGA7 (100550013): LOW QUALITY PROTEIN: integrin alpha-7 [K06583]
ITGA8 (100546503): integrin alpha-8 [K06584]
ITGA9 (100538631): integrin alpha-9 [K06585]
ITGA11 (100547226): LOW QUALITY PROTEIN: integrin alpha-11 [K06587]
ITGB5 (104911802): integrin beta-5 [K06588]
ITGB6 (100548345): integrin beta-6 [K06589]
ITGB7 (146542429): integrin beta-7 [K06590]
ITGB8 (100540683): integrin beta-8 isoform X1 [K06591]
RAP1B (100543810): ras-related protein Rap-1b [K07836]
RAC2 (100547045): ras-related C3 botulinum toxin substrate 2 isoform X1 [K07860]
RAC3 (100544672): ras-related C3 botulinum toxin substrate 3 isoform X1 [K07861]
COL9A3 (100545906): collagen alpha-3(IX) chain [K08131]
COL9A2 (100547243): LOW QUALITY PROTEIN: collagen alpha-2(IX) chain [K08131]
COL9A1 (100551098): LOW QUALITY PROTEIN: collagen alpha-1(IX) chain [K08131]
CCND2 (104909362): G1/S-specific cyclin-D2 [K10151]
CCND3 (100546832): G1/S-specific cyclin-D3 isoform X2 [K10152]
MYL2 (100547128): myosin regulatory light chain 2, ventricular/cardiac muscle isoform [K10351]
PPP1R12B (100545452): protein phosphatase 1 regulatory subunit 12B isoform X1 [K12329]
PPP1R12B (104914452): protein phosphatase 1 regulatory subunit 12B isoform X1 [K12329]
MYL9 (100549745): myosin regulatory light polypeptide 9 [K12755]
MYL10 (100539263): myosin regulatory light chain 10 [K12756]
LOC100548741 (100548741): myosin regulatory light chain 2, smooth muscle minor isoform-like [K12757]
LOC100548894 (100548894): myosin regulatory light chain 2, smooth muscle minor isoform isoform X2 [K12757]
LOC146542016 (146542016): fast skeletal myosin light chain 2 [K12758]
CAV2 (104909643): caveolin-2 [K12958]
CAV3 (100543378): caveolin-3 [K12959]
DOCK1 (100544294): dedicator of cytokinesis protein 1-like [K13708]
ARHGAP5 (100548032): rho GTPase-activating protein 5 [K13709]
BIRC2 (100543708): baculoviral IAP repeat-containing protein 2 [K16060]
THBS1 (100542373): thrombospondin-1 [K16857]
PGF (100542999): placenta growth factor isoform X1 [K16859]
PDGFB (100542930): platelet-derived growth factor subunit B [K17386]
ROCK2 (100538826): rho-associated protein kinase 2 isoform X1 [K17388; EC 2.7.11.39]
SHC2 (100538500): SHC-transforming protein 2 [K17447]
SHC3 (104915135): SHC-transforming protein 3 [K17448]
SHC4 (100541111): SHC-transforming protein 4 [K17449]
PRKCB (100538953): protein kinase C beta type [K19662; EC 2.7.11.13]
COL2A1 (100540311): collagen type II alpha [K19719]
EMP1 (100541279): epithelial membrane protein 1 [K26255]
EMP2 (100546922): epithelial membrane protein 2 [K26256]
FLNB (100549125): filamin-B isoform X1 [K27392]

The pathway described above: Focal adhesion - Meleagris gallopavo (turkey)
KEGG pathway mgp04510
Class: Cellular Processes > Cellular community - eukaryotes
